Pathway: Streptomycin biosynthesis - Abyssicoccus albus
KEGG pathway sbac00521
Organism: Abyssicoccus albus (Prokaryotes > Bacteria > Bacilli > Abyssicoccus)
Derived from the reference map by orthology, which does not show that the pathway is active here.
Class: Metabolism > Biosynthesis of other secondary metabolites

Reactions
  D-Glucose 1-phosphate <=> D-Glucose 6-phosphate (R08639, EC 5.4.2.2). Catalysed by phosphoglucomutase: BVH56_06645.
  1D-myo-Inositol 3-phosphate => myo-Inositol. 1D-myo-Inositol 3-phosphate + H2O <=> myo-Inositol + Orthophosphate (R01187, EC 3.1.3.25). Catalysed by myo-inositol-1(or 4)-monophosphatase: BVH56_02950.
  D-Glucose => D-Glucose 6-phosphate. ATP + D-Glucose <=> ADP + D-Glucose 6-phosphate (R00299, EC 2.7.1.2). Catalysed by glucokinase: BVH56_03715.
